One subsystem of AGORA2 Enterobacter hormaechei ATCC 49162, a genome-scale metabolic model of Enterobacter hormaechei ATCC 49162, version 2.01: 207 reactions and 71 genes (part 2 of 2).

- CDP-1,2-dianteisoheptadecanoylglycerol (14-methyl-hexadecanoyl, anteiso-C17) + L-serine => CMP + proton + Phosphatidylserine (14-methyl-hexadecanoyl, anteiso-C17) in the cytosol. anteisoheptadecanoyl-CDPdiacylglycerol-serine O-phosphatidyltransferase (EC 2.7.8.8), encoded by BH712_RS15780.
- proton + Phosphatidylserine (14-methyl-hexadecanoyl, anteiso-C17) => Carbon dioxide + Phosphatidylethanolamine (14-methyl-hexadecanoyl, anteiso-C17) in the cytosol. anteisoheptadecanoyl-phosphatidylserine decarboxylase (EC 4.1.1.65), encoded by asd or BH712_RS12235.
- Glycerol 3-phosphate + proton + fa1coa,Iso-C14:0 CoA Isotetradecanoyl-CoA => 1-isotetradecanoyl-sn-glycerol 3-phosphate (12-methyl-tridecanoyl, iso-C14) + Coenzyme A in the cytosol. isotetradecanoyl-glycerol-3-phosphate O-acyltransferase (EC 2.3.1.15), encoded by (BH712_RS12780 or plsY) or (BH712_RS21205 and BH712_RS05475).
- 1-isotetradecanoyl-sn-glycerol 3-phosphate (12-methyl-tridecanoyl, iso-C14) + fa1coa,Iso-C14:0 CoA Isotetradecanoyl-CoA => Coenzyme A + proton + 1,2-diisotetradecanoyl-sn-glycerol 3-phosphate (12-methyl-tridecanoyl, iso-C14) in the cytosol. isotetradecanoyl-1-acylglycerol-3-phosphate O-acyltransferase (EC 2.3.1.51), encoded by plsC or I6L63_RS00125 or BH712_RS21380.
- CTP + proton + 1,2-diisotetradecanoyl-sn-glycerol 3-phosphate (12-methyl-tridecanoyl, iso-C14) => CDP-1,2-diisotetradecanoylglycerol (12-methyl-tridecanoyl, iso-C14) + Diphosphate in the cytosol. isotetradecanoyl-phosphatidate cytidylyltransferase (EC 2.7.7.41), encoded by cdsA or BH712_RS10155.
- CDP-1,2-diisotetradecanoylglycerol (12-methyl-tridecanoyl, iso-C14) + Glycerol 3-phosphate => CMP + proton + Phosphatidylglycerophosphate (12-methyltridecanoyl, iso-C14) in the cytosol. isotetradecanoyl-CDPdiacylglycerolsn-glycerol-3-phosphate 3-phosphatidyltransferase (EC 2.7.8.5), encoded by pgsA or BH712_RS18560.
- Water + Phosphatidylglycerophosphate (12-methyltridecanoyl, iso-C14) => Phosphatidylglycerol (12-methyltridecanoyl, iso-C14) + hydrogenphosphate in the cytosol. isotetradecanoyl-Phosphatidylglycerophosphate phosphohydrolase (EC 3.1.3.27), encoded by BH712_RS01500 or pgpB.
- CDP-1,2-diisotetradecanoylglycerol (12-methyl-tridecanoyl, iso-C14) + L-serine => CMP + proton + Phosphatidylserine (12-methyl-tridecanoyl, iso-C14) in the cytosol. isotetradecanoyl-CDPdiacylglycerol-serine O-phosphatidyltransferase (EC 2.7.8.8), encoded by BH712_RS15780.
- proton + Phosphatidylserine (12-methyl-tridecanoyl, iso-C14) => Carbon dioxide + Phosphatidylethanolamine (12-methyl-tridecanoyl, iso-C14) in the cytosol. isotetradecanoyl-phosphatidylserine decarboxylase (EC 4.1.1.65), encoded by BH712_RS12235 or asd.
- Glycerol 3-phosphate + proton + fa3coa,Iso-C15:0 CoA Isopentadecanoyl-CoA => 1-isopentadecanoyl-sn-glycerol 3-phosphate (13-methyl-tetradecanoyl, iso-C15) + Coenzyme A in the cytosol. isopentadecanoyl-glycerol-3-phosphate O-acyltransferase (EC 2.3.1.15), encoded by (BH712_RS12780 or plsY) or (BH712_RS05475 and BH712_RS21205).
- 1-isopentadecanoyl-sn-glycerol 3-phosphate (13-methyl-tetradecanoyl, iso-C15) + fa3coa,Iso-C15:0 CoA Isopentadecanoyl-CoA => Coenzyme A + proton + 1,2-diisopentadecanoyl-sn-glycerol 3-phosphate (13-methyl-tetradecanoyl, iso-C15) in the cytosol. isopentadecanoyl-1-acylglycerol-3-phosphate O-acyltransferase (EC 2.3.1.51), encoded by I6L63_RS00125 or BH712_RS21380 or plsC.
- CTP + proton + 1,2-diisopentadecanoyl-sn-glycerol 3-phosphate (13-methyl-tetradecanoyl, iso-C15) => CDP-1,2-diisopentadecanoylglycerol (13-methyl-tetradecanoyl, iso-C15) + Diphosphate in the cytosol. isopentadecanoyl-phosphatidate cytidylyltransferase (EC 2.7.7.41), encoded by BH712_RS10155 or cdsA.
- CDP-1,2-diisopentadecanoylglycerol (13-methyl-tetradecanoyl, iso-C15) + Glycerol 3-phosphate => CMP + proton + Phosphatidylglycerophosphate (13-methyltetradecanoyl, iso-C15) in the cytosol. isopentadecanoyl-CDPdiacylglycerolsn-glycerol-3-phosphate 3-phosphatidyltransferase (EC 2.7.8.5), encoded by BH712_RS18560 or pgsA.
- Water + Phosphatidylglycerophosphate (13-methyltetradecanoyl, iso-C15) => Phosphatidylglycerol (13-methyltetradecanoyl, iso-C15) + hydrogenphosphate in the cytosol. isopentadecanoyl-Phosphatidylglycerophosphate phosphohydrolase (EC 3.1.3.27), encoded by BH712_RS01500 or pgpB.
- CDP-1,2-diisopentadecanoylglycerol (13-methyl-tetradecanoyl, iso-C15) + L-serine => CMP + proton + Phosphatidylserine (13-methyl-tetradecanoyl, iso-C15) in the cytosol. isopentadecanoyl-CDPdiacylglycerol-serine O-phosphatidyltransferase (EC 2.7.8.8), encoded by BH712_RS15780.
- proton + Phosphatidylserine (13-methyl-tetradecanoyl, iso-C15) => Carbon dioxide + Phosphatidylethanolamine (13-methyl-tetradecanoyl, iso-C15) in the cytosol. isopentadecanoyl-phosphatidylserine decarboxylase (EC 4.1.1.65), encoded by asd or BH712_RS12235.
- Glycerol 3-phosphate + proton + fa6coa,Iso-C16:0 CoA Isohexadecanoyl-CoA => 1-isohexadecanoyl-sn-glycerol 3-phosphate (14-methyl-pentadecanoyl, iso-C16) + Coenzyme A in the cytosol. isohexadecanoyl-glycerol-3-phosphate O-acyltransferase (EC 2.3.1.15), encoded by (plsY or BH712_RS12780) or (BH712_RS21205 and BH712_RS05475).
- 1-isohexadecanoyl-sn-glycerol 3-phosphate (14-methyl-pentadecanoyl, iso-C16) + fa6coa,Iso-C16:0 CoA Isohexadecanoyl-CoA => Coenzyme A + proton + 1,2-diisohexadecanoyl-sn-glycerol 3-phosphate (14-methyl-pentadecanoyl, iso-C16) in the cytosol. isohexadecanoyl-1-acylglycerol-3-phosphate O-acyltransferase (EC 2.3.1.51), encoded by plsC or BH712_RS21380 or I6L63_RS00125.
- CTP + proton + 1,2-diisohexadecanoyl-sn-glycerol 3-phosphate (14-methyl-pentadecanoyl, iso-C16) => CDP-1,2-diisohexadecanoylglycerol (14-methyl-pentadecanoyl, iso-C16) + Diphosphate in the cytosol. isohexadecanoyl-phosphatidate cytidylyltransferase (EC 2.7.7.41), encoded by BH712_RS10155 or cdsA.
- CDP-1,2-diisohexadecanoylglycerol (14-methyl-pentadecanoyl, iso-C16) + Glycerol 3-phosphate => CMP + proton + Phosphatidylglycerophosphate (14-methylpentadecanoyl, iso-C16) in the cytosol. isohexadecanoyl-CDPdiacylglycerolsn-glycerol-3-phosphate 3-phosphatidyltransferase (EC 2.7.8.5), encoded by BH712_RS18560 or pgsA.
- Water + Phosphatidylglycerophosphate (14-methylpentadecanoyl, iso-C16) => Phosphatidylglycerol (14-methylpentadecanoyl, iso-C16) + hydrogenphosphate in the cytosol. isohexadecanoyl-Phosphatidylglycerophosphate phosphohydrolase (EC 3.1.3.27), encoded by BH712_RS01500 or pgpB.
- CDP-1,2-diisohexadecanoylglycerol (14-methyl-pentadecanoyl, iso-C16) + L-serine => CMP + proton + Phosphatidylserine (14-methyl-pentadecanoyl, iso-C16) in the cytosol. isohexadecanoyl-CDPdiacylglycerol-serine O-phosphatidyltransferase (EC 2.7.8.8), encoded by BH712_RS15780.
- proton + Phosphatidylserine (14-methyl-pentadecanoyl, iso-C16) => Carbon dioxide + Phosphatidylethanolamine (14-methyl-pentadecanoyl, iso-C16) in the cytosol. isohexadecanoyl-phosphatidylserine decarboxylase (EC 4.1.1.65), encoded by asd or BH712_RS12235.
- Glycerol 3-phosphate + fa11coa, Iso-C17:0 CoA Isoheptadecanoyl-CoA => 1-isoheptadecanoyl-sn-glycerol 3-phosphate (15-methyl-hexadecanoyl, iso-C17) + Coenzyme A in the cytosol. isoheptadecanoyl-glycerol-3-phosphate O-acyltransferase (EC 2.3.1.15), encoded by (plsY or BH712_RS12780) or (BH712_RS21205 and BH712_RS05475).
- 1-isoheptadecanoyl-sn-glycerol 3-phosphate (15-methyl-hexadecanoyl, iso-C17) + fa11coa, Iso-C17:0 CoA Isoheptadecanoyl-CoA => Coenzyme A + 1,2-diisoheptadecanoyl-sn-glycerol 3-phosphate (15-methyl-hexadecanoyl, iso-C17) in the cytosol. isoheptadecanoyl-1-acylglycerol-3-phosphate O-acyltransferase (EC 2.3.1.51), encoded by plsC or I6L63_RS00125 or BH712_RS21380.
- CTP + proton + 1,2-diisoheptadecanoyl-sn-glycerol 3-phosphate (15-methyl-hexadecanoyl, iso-C17) => CDP-1,2-diisoheptadecanoylglycerol (15-methyl-hexadecanoyl, iso-C17) + Diphosphate in the cytosol. isoheptadecanoyl-phosphatidate cytidylyltransferase (EC 2.7.7.41), encoded by BH712_RS10155 or cdsA.
- CDP-1,2-diisoheptadecanoylglycerol (15-methyl-hexadecanoyl, iso-C17) + Glycerol 3-phosphate => CMP + proton + Phosphatidylglycerophosphate (15-methyl-hexadecanoyl, iso-C17) in the cytosol. isoheptadecanoyl-CDPdiacylglycerolsn-glycerol-3-phosphate 3-phosphatidyltransferase (EC 2.7.8.5), encoded by pgsA or BH712_RS18560.
- Water + Phosphatidylglycerophosphate (15-methyl-hexadecanoyl, iso-C17) => Phosphatidylglycerol (15-methyl-hexadecanoyl, iso-C17) + hydrogenphosphate in the cytosol. isoheptadecanoyl-Phosphatidylglycerophosphate phosphohydrolase (EC 3.1.3.27), encoded by BH712_RS01500 or pgpB.
- CDP-1,2-diisoheptadecanoylglycerol (15-methyl-hexadecanoyl, iso-C17) + L-serine => CMP + proton + Phosphatidylserine (15-methyl-hexadecanoyl, iso-C17) in the cytosol. isoheptadecanoyl-CDPdiacylglycerol-serine O-phosphatidyltransferase (EC 2.7.8.8), encoded by BH712_RS15780.
- proton + Phosphatidylserine (15-methyl-hexadecanoyl, iso-C17) => Carbon dioxide + Phosphatidylethanolamine (15-methyl-hexadecanoyl, iso-C17) in the cytosol. isoheptadecanoyl-phosphatidylserine decarboxylase (EC 4.1.1.65), encoded by asd or BH712_RS12235.
- Glycerol 3-phosphate + Nicotinamide adenine dinucleotide phosphate => Dihydroxyacetone phosphate + proton + Nicotinamide adenine dinucleotide phosphate - reduced in the cytosol. glycerol-3-phosphate dehydrogenase (NADP) (EC 1.1.1.94), encoded by BH712_RS13735 or BH712_RS13735.
- Glycerol 3-phosphate + Ubiquinone-8 => Dihydroxyacetone phosphate + Ubiquinol-8 in the cytosol. glycerol-3-phosphate dehydrogenase (ubiquinone-8) (EC 1.1.99.5), encoded by glpD or gpsA.
- Glycerol 3-phosphate + Menaquinone 8 => Dihydroxyacetone phosphate + Menaquinol 8 in the cytosol. glycerol-3-phosphate dehydrogenase (menaquinone-8) (EC 1.1.99.5), encoded by BH712_RS19330 or ((glpB or BH712_RS17355) and BH712_RS17360).
- 2-Demethylmenaquinone 8 + Glycerol 3-phosphate => 2-Demethylmenaquinol 8 + Dihydroxyacetone phosphate in the cytosol. glycerol-3-phosphate dehydrogenase (demethylmenaquinone-8) (EC 1.1.99.5), encoded by BH712_RS19330 or (BH712_RS17360 and (glpB or BH712_RS17355)).
- Flavin adenine dinucleotide oxidized + Glycerol 3-phosphate => Dihydroxyacetone phosphate + Flavin adenine dinucleotide reduced in the cytosol. glycerol 3 phosphate dehydrogenase FAD irreversible, encoded by (glpB or BH712_RS17355) or BH712_RS19330 or BH712_RS17360 or (gpsA or glpD).
- CDP-1,2-ditetradecanoylglycerol + L-serine => CMP + proton + phosphatidylserine (ditetradecanoyl, n-C14:0) in the cytosol. Phosphatidylserine syntase (n-C14:0) (EC 2.7.8.8), encoded by BH712_RS15780.
- proton + phosphatidylserine (ditetradecanoyl, n-C14:0) => Carbon dioxide + phosphatidylethanolamine (ditetradecanoyl, n-C14:0) in the cytosol. Phosphatidylserine decarboxylase (n-C14:0) (EC 4.1.1.65), encoded by BH712_RS12235 or asd.
- N-Acyl-L-amino acid + Water <=> R total + proton + L-2-Amino acid in the cytosol. N-Acyl-L-amino-acid amidohydrolase, encoded by dapE.
- ATP + Coenzyme A + Pimelate => AMP + Pimeloyl-CoA + Diphosphate in the cytosol. 6-carboxyhexanoate-CoA ligase (EC 6.2.1.14), no gene assigned.
- choline phosphate(1-) + CTP + proton => CDPcholine + Diphosphate in the cytosol. Choline Phosphate Cytididyltransferase (EC 2.7.7.15), encoded by pcnB.
- CTP + proton + N-Trimethyl-2-aminoethylphosphonate => CMP-N-trimethyl-2-aminoethylphosphonate + Diphosphate in the cytosol. Choline-Phosphate Cytidylyltransferase (EC 2.7.7.15), encoded by pcnB.
- 1,2-Diacyl-sn-glycerol (didodecanoyl, n-C12:0) + ATP => ADP + proton + 1,2-didodecanoyl-sn-glycerol 3-phosphate in the cytosol. diacylglycerol kinase (n-C12:0) (EC 2.7.1.107), encoded by I6L63_RS19810 or BH712_RS12775.
- 1,2-Diacyl-sn-glycerol (ditetradecanoyl, n-C14:0) + ATP => ADP + proton + 1,2-ditetradecanoyl-sn-glycerol 3-phosphate in the cytosol. diacylglycerol kinase (n-C14:0) (EC 2.7.1.107), encoded by I6L63_RS19810 or BH712_RS12775.
- 1,2-Diacyl-sn-glycerol (ditetradec-7-enoyl, n-C14:1) + ATP => ADP + proton + 1,2-ditetradec-7-enoyl-sn-glycerol 3-phosphate in the cytosol. diacylglycerol kinase (n-C14:1) (EC 2.7.1.107), encoded by I6L63_RS19810 or BH712_RS12775.
- 1,2-Diacyl-sn-glycerol (dihexadecanoyl, n-C16:0) + ATP => ADP + proton + 1,2-dihexadecanoyl-sn-glycerol 3-phosphate in the cytosol. diacylglycerol kinase (n-C16:0) (EC 2.7.1.107), encoded by BH712_RS12775 or I6L63_RS19810.
- 1,2-Diacyl-sn-glycerol (dihexadec-9-enoyl, n-C16:1) + ATP => ADP + proton + 1,2-dihexadec-9-enoyl-sn-glycerol 3-phosphate in the cytosol. diacylglycerol kinase (n-C16:1) (EC 2.7.1.107), encoded by I6L63_RS19810 or BH712_RS12775.
- 1,2-Diacyl-sn-glycerol (dioctadecanoyl, n-C18:0) + ATP => ADP + proton + 1,2-dioctadecanoyl-sn-glycerol 3-phosphate in the cytosol. diacylglycerol kinase (n-C18:0) (EC 2.7.1.107), encoded by BH712_RS12775 or I6L63_RS19810.
- 1,2-Diacyl-sn-glycerol (dioctadec-11-enoyl, n-C18:1) + ATP => ADP + proton + 1,2-dioctadec-11-enoyl-sn-glycerol 3-phosphate in the cytosol. diacylglycerol kinase (n-C18:1) (EC 2.7.1.107), encoded by BH712_RS12775 or I6L63_RS19810.
- (2-Aminoethyl)phosphonate + CTP + proton => CMP-2-aminoethylphosphonate + Diphosphate in the cytosol. Ethanolamine-Phosphate Cytidylyltransferase (EC 2.7.7.14), encoded by BH712_RS07650.
- sn-Glycero-3-phosphocholine + Water => Choline + Glycerol 3-phosphate + proton in the cytosol. Glycerophosphodiester Phosphodiesterase (Glycerophosphocholine) (EC 3.1.4.2, 3.1.4.46), encoded by (glpQ or BH712_RS19235 or ugpQ) or BH712_RS17370.
- Choline + Nicotinamide adenine dinucleotide phosphate <=> betaine aldehyde + proton + Nicotinamide adenine dinucleotide phosphate - reduced in the cytosol. Choline dehydrogenase (NADP), encoded by BH712_RS20275 or I6L63_RS08900 or BH712_RS01230 or ahr or BH712_RS02220.
- cholesterol + Phosphatidylcholine => lysophosphatidylcholine + cholesterol ester in the cytosol. Phosphatidylcholine:Sterol O-Acyltransferase (EC 2.3.1.43), encoded by bioF or BH712_RS07080.
- 2-Acyl-Sn-Glycero-3-Phosphocholine <=> lysophosphatidylcholine in the cytosol. Lysolecithin 2,3-acylmutase, encoded by BH712_RS20485 or glmM.
- 1,2-Dianteisoheptadecanoyl-sn-glycerol + ATP => ADP + proton + 1,2-dianteisoheptadecanoyl-sn-glycerol 3-phosphate (14-methyl-hexadecanoyl, anteiso-C17) in the cytosol. anteisoheptadecanoyl-Diacylglycerol kinase (EC 2.7.1.107), encoded by BH712_RS12775 or I6L63_RS19810.
- 1,2-Dianteisopentadecanoyl-sn-glycerol + ATP => ADP + proton + 1,2-dianteisopentadecanoyl-sn-glycerol 3-phosphate (12-methyl-tetradecanoyl, anteiso-C15) in the cytosol. anteisopentadecanoyl-Diacylglycerol kinase (EC 2.7.1.107), encoded by BH712_RS12775 or I6L63_RS19810.
- 1,2-Diisoheptadecanoyl-sn-glycerol + ATP => ADP + proton + 1,2-diisoheptadecanoyl-sn-glycerol 3-phosphate (15-methyl-hexadecanoyl, iso-C17) in the cytosol. isoheptadecanoyl-Diacylglycerol kinase (EC 2.7.1.107), encoded by I6L63_RS19810 or BH712_RS12775.
- 1,2-Diisohexadecanoyl-sn-glycerol + ATP => ADP + proton + 1,2-diisohexadecanoyl-sn-glycerol 3-phosphate (14-methyl-pentadecanoyl, iso-C16) in the cytosol. isohexadecanoyl-Diacylglycerol kinase (EC 2.7.1.107), encoded by I6L63_RS19810 or BH712_RS12775.
- 1,2-Diisopentadecanoyl-sn-glycerol + ATP => ADP + proton + 1,2-diisopentadecanoyl-sn-glycerol 3-phosphate (13-methyl-tetradecanoyl, iso-C15) in the cytosol. isopentadecanoyl-Diacylglycerol kinase (EC 2.7.1.107), encoded by I6L63_RS19810 or BH712_RS12775.
- 1,2-Diisotetradecanoyl-sn-glycerol + ATP => ADP + proton + 1,2-diisotetradecanoyl-sn-glycerol 3-phosphate (12-methyl-tridecanoyl, iso-C14) in the cytosol. isotetradecanoyl-Diacylglycerol kinase (EC 2.7.1.107), encoded by BH712_RS12775 or I6L63_RS19810.
- 1-Acyl-sn-glycero-3-phosphoethanolamine (n-C12:0) + Water => laurate + sn-Glycero-3-phosphoethanolamine + proton in the cytosol. Lysophospholipase L1 (2-acylglycerophosphoethanolamine, n-C12:0) (EC 3.1.1.5), encoded by pldB or BH712_RS13520.
- sn-Glycero-3-phosphoethanolamine + Water => Ethanolamine + Glycerol 3-phosphate + proton in the cytosol. Glycerophosphodiester phosphodiesterase (Glycerophosphoethanolamine) (EC 3.1.4.46), encoded by (BH712_RS19235 or glpQ or ugpQ) or BH712_RS17370.
- 1-Acyl-sn-glycero-3-phosphoethanolamine (n-C14:0) + Water => sn-Glycero-3-phosphoethanolamine + proton + tetradecanoate (n-C14:0) in the cytosol. Lysophospholipase L1 (2-acylglycerophosphoethanolamine, n-C14:0) (EC 3.1.1.5), encoded by BH712_RS13520 or pldB.
- 1-Acyl-sn-glycero-3-phosphoethanolamine (n-C14:1) + Water => sn-Glycero-3-phosphoethanolamine + proton + tetradecenoate (n-C14:1) in the cytosol. Lysophospholipase L1 (2-acylglycerophosphoethanolamine, n-C14:1) (EC 3.1.1.5), encoded by pldB or BH712_RS13520.
- 1-Acyl-sn-glycero-3-phosphoethanolamine (n-C16:0) + Water => sn-Glycero-3-phosphoethanolamine + proton + Hexadecanoate (n-C16:0) in the cytosol. Lysophospholipase L1 (2-acylglycerophosphoethanolamine, n-C16:0) (EC 3.1.1.5), encoded by BH712_RS13520 or pldB.
- 1-Acyl-sn-glycero-3-phosphoethanolamine (n-C16:1) + Water => sn-Glycero-3-phosphoethanolamine + proton + Hexadecenoate (n-C16:1) in the cytosol. Lysophospholipase L1 (2-acylglycerophosphoethanolamine, n-C16:1) (EC 3.1.1.5), encoded by BH712_RS13520 or pldB.
- 1-Acyl-sn-glycero-3-phosphoethanolamine (n-C18:0) + Water => sn-Glycero-3-phosphoethanolamine + proton + octadecanoate (n-C18:0) in the cytosol. Lysophospholipase L1 (2-acylglycerophosphoethanolamine, n-C18:0) (EC 3.1.1.5), encoded by pldB or BH712_RS13520.
- 1-Acyl-sn-glycero-3-phosphoethanolamine (n-C18:1) + Water => sn-Glycero-3-phosphoethanolamine + proton + octadecenoate (n-C18:1) in the cytosol. Lysophospholipase L1 (2-acylglycerophosphoethanolamine, n-C18:1) (EC 3.1.1.5), encoded by BH712_RS13520 or pldB.
- 1-Acyl-sn-glycero-3-phosphoglycerol (n-C12:0) + Water => laurate + Glycerophosphoglycerol + proton in the cytosol. Lysophospholipase L1 (2-acylglycerophosphoglycerol, n-C12:0) (EC 3.1.1.5), encoded by pldB or BH712_RS13520.
- Glycerophosphoglycerol + Water => Glycerol 3-phosphate + Glycerol + proton in the cytosol. Glycerophosphodiester phosphodiesterase (Glycerophosphoglycerol) (EC 3.1.4.46), encoded by (glpQ or BH712_RS19235 or ugpQ) or BH712_RS17370.
- 1-Acyl-sn-glycero-3-phosphoglycerol (n-C14:0) + Water => Glycerophosphoglycerol + proton + tetradecanoate (n-C14:0) in the cytosol. Lysophospholipase L1 (2-acylglycerophosphoglycerol, n-C14:0) (EC 3.1.1.5), encoded by pldB or BH712_RS13520.
- 1-Acyl-sn-glycero-3-phosphoglycerol (n-C14:1) + Water => Glycerophosphoglycerol + proton + tetradecenoate (n-C14:1) in the cytosol. Lysophospholipase L1 (2-acylglycerophosphoglycerol, n-C14:1) (EC 3.1.1.5), encoded by pldB or BH712_RS13520.
- 1-Acyl-sn-glycero-3-phosphoglycerol (n-C16:0) + Water => Glycerophosphoglycerol + proton + Hexadecanoate (n-C16:0) in the cytosol. Lysophospholipase L1 (2-acylglycerophosphoglycerol, n-C16:0) (EC 3.1.1.5), encoded by pldB or BH712_RS13520.
- 1-Acyl-sn-glycero-3-phosphoglycerol (n-C16:1) + Water => Glycerophosphoglycerol + proton + Hexadecenoate (n-C16:1) in the cytosol. Lysophospholipase L1 (2-acylglycerophosphoglycerol, n-C16:1) (EC 3.1.1.5), encoded by BH712_RS13520 or pldB.
- 1-Acyl-sn-glycero-3-phosphoglycerol (n-C18:0) + Water => Glycerophosphoglycerol + proton + octadecanoate (n-C18:0) in the cytosol. Lysophospholipase L1 (2-acylglycerophosphoglycerol, n-C18:0) (EC 3.1.1.5), encoded by BH712_RS13520 or pldB.
- 1-Acyl-sn-glycero-3-phosphoglycerol (n-C18:1) + Water => Glycerophosphoglycerol + proton + octadecenoate (n-C18:1) in the cytosol. Lysophospholipase L1 (2-acylglycerophosphoglycerol, n-C18:1) (EC 3.1.1.5), encoded by BH712_RS13520 or pldB.
- 2-dodecanoyl-sn-glycerol 3-phosphate + Water => laurate + Glycerol 3-phosphate + 2 proton in the cytosol. Lysophospholipase L2 (2-acylglycerophosphotidate, n-C12:0) (EC 3.1.1.5), encoded by pldB or BH712_RS13520.
- 2-tetradecanoyl-sn-glycerol 3-phosphate + Water => Glycerol 3-phosphate + 2 proton + tetradecanoate (n-C14:0) in the cytosol. Lysophospholipase L2 (2-acylglycerophosphotidate, n-C14:0) (EC 3.1.1.5), encoded by pldB or BH712_RS13520.
- 2-tetradec-7-enoyl-sn-glycerol 3-phosphate + Water => Glycerol 3-phosphate + 2 proton + tetradecenoate (n-C14:1) in the cytosol. Lysophospholipase L2 (2-acylglycerophosphotidate, n-C14:1) (EC 3.1.1.5), encoded by pldB or BH712_RS13520.
- 2-hexadecanoyl-sn-glycerol 3-phosphate + Water => Glycerol 3-phosphate + 2 proton + Hexadecanoate (n-C16:0) in the cytosol. Lysophospholipase L2 (2-acylglycerophosphotidate, n-C16:0) (EC 3.1.1.5), encoded by BH712_RS13520 or pldB.
- 2-hexadec-9-enoyl-sn-glycerol 3-phosphate + Water => Glycerol 3-phosphate + 2 proton + Hexadecenoate (n-C16:1) in the cytosol. Lysophospholipase L2 (2-acylglycerophosphotidate, n-C16:1) (EC 3.1.1.5), encoded by pldB or BH712_RS13520.
- 2-octadecanoyl-sn-glycerol 3-phosphate + Water => Glycerol 3-phosphate + 2 proton + octadecanoate (n-C18:0) in the cytosol. Lysophospholipase L2 (2-acylglycerophosphotidate, n-C18:0) (EC 3.1.1.5), encoded by pldB or BH712_RS13520.
- 2-octadec-11-enoyl-sn-glycerol 3-phosphate + Water => Glycerol 3-phosphate + 2 proton + octadecenoate (n-C18:1) in the cytosol. Lysophospholipase L2 (2-acylglycerophosphotidate, n-C18:1) (EC 3.1.1.5), encoded by pldB or BH712_RS13520.
- 2-Acyl-sn-glycero-3-phosphoethanolamine (n-C12:0) + Water => laurate + sn-Glycero-3-phosphoethanolamine + proton in the cytosol. Lysophospholipase L2 (2-acylglycerophosphoethanolamine, n-C12:0) (EC 3.1.1.5), encoded by pldB or BH712_RS13520.
- 2-Acyl-sn-glycero-3-phosphoethanolamine (n-C14:0) + Water => sn-Glycero-3-phosphoethanolamine + proton + tetradecanoate (n-C14:0) in the cytosol. Lysophospholipase L2 (2-acylglycerophosphoethanolamine, n-C14:0) (EC 3.1.1.5), encoded by BH712_RS13520 or pldB.
- 2-Acyl-sn-glycero-3-phosphoethanolamine (n-C14:1) + Water => sn-Glycero-3-phosphoethanolamine + proton + tetradecenoate (n-C14:1) in the cytosol. Lysophospholipase L2 (2-acylglycerophosphoethanolamine, n-C14:1) (EC 3.1.1.5), encoded by BH712_RS13520 or pldB.
- 2-Acyl-sn-glycero-3-phosphoethanolamine (n-C16:0) + Water => sn-Glycero-3-phosphoethanolamine + proton + Hexadecanoate (n-C16:0) in the cytosol. Lysophospholipase L2 (2-acylglycerophosphoethanolamine, n-C16:0) (EC 3.1.1.5), encoded by pldB or BH712_RS13520.
- 2-Acyl-sn-glycero-3-phosphoethanolamine (n-C16:1) + Water => sn-Glycero-3-phosphoethanolamine + proton + Hexadecenoate (n-C16:1) in the cytosol. Lysophospholipase L2 (2-acylglycerophosphoethanolamine, n-C16:1) (EC 3.1.1.5), encoded by pldB or BH712_RS13520.
- 2-Acyl-sn-glycero-3-phosphoethanolamine (n-C18:0) + Water => sn-Glycero-3-phosphoethanolamine + proton + octadecanoate (n-C18:0) in the cytosol. Lysophospholipase L2 (2-acylglycerophosphoethanolamine, n-C18:0) (EC 3.1.1.5), encoded by pldB or BH712_RS13520.
- 2-Acyl-sn-glycero-3-phosphoethanolamine (n-C18:1) + Water => sn-Glycero-3-phosphoethanolamine + proton + octadecenoate (n-C18:1) in the cytosol. Lysophospholipase L2 (2-acylglycerophosphoethanolamine, n-C18:1) (EC 3.1.1.5), encoded by BH712_RS13520 or pldB.
- 2-Acyl-sn-glycero-3-phosphoglycerol (n-C12:0) + Water => laurate + Glycerophosphoglycerol + proton in the cytosol. Lysophospholipase L2 (2-acylglycerophosphoglycerol, n-C12:0) (EC 3.1.1.5), encoded by BH712_RS13520 or pldB.
- 2-Acyl-sn-glycero-3-phosphoglycerol (n-C14:0) + Water => Glycerophosphoglycerol + proton + tetradecanoate (n-C14:0) in the cytosol. Lysophospholipase L2 (2-acylglycerophosphoglycerol, n-C14:0) (EC 3.1.1.5), encoded by BH712_RS13520 or pldB.
- 2-Acyl-sn-glycero-3-phosphoglycerol (n-C14:1) + Water => Glycerophosphoglycerol + proton + tetradecenoate (n-C14:1) in the cytosol. Lysophospholipase L2 (2-acylglycerophosphoglycerol, n-C14:1) (EC 3.1.1.5), encoded by pldB or BH712_RS13520.
- 2-Acyl-sn-glycero-3-phosphoglycerol (n-C16:0) + Water => Glycerophosphoglycerol + proton + Hexadecanoate (n-C16:0) in the cytosol. Lysophospholipase L2 (2-acylglycerophosphoglycerol, n-C16:0) (EC 3.1.1.5), encoded by BH712_RS13520 or pldB.
- 2-Acyl-sn-glycero-3-phosphoglycerol (n-C16:1) + Water => Glycerophosphoglycerol + proton + Hexadecenoate (n-C16:1) in the cytosol. Lysophospholipase L2 (2-acylglycerophosphoglycerol, n-C16:1) (EC 3.1.1.5), encoded by BH712_RS13520 or pldB.
- 2-Acyl-sn-glycero-3-phosphoglycerol (n-C18:0) + Water => Glycerophosphoglycerol + proton + octadecanoate (n-C18:0) in the cytosol. Lysophospholipase L2 (2-acylglycerophosphoglycerol, n-C18:0) (EC 3.1.1.5), encoded by pldB or BH712_RS13520.
- 2-Acyl-sn-glycero-3-phosphoglycerol (n-C18:1) + Water => Glycerophosphoglycerol + proton + octadecenoate (n-C18:1) in the cytosol. Lysophospholipase L2 (2-acylglycerophosphoglycerol, n-C18:1) (EC 3.1.1.5), encoded by BH712_RS13520 or pldB.
- Water + Serine phosphoethanolamine <=> O-phosphonatoethanaminium(1-) + proton + L-serine in the cytosol. Serine-phosphoethanolamine ethanolaminephosphohydrolase, encoded by BH712_RS21310.
- CTP + O-phosphonatoethanaminium(1-) + proton => CDP-ethanolamine(1-) + Diphosphate in the cytosol. Phosphoethanolamine Cytidyltransferase (EC 2.7.7.14), encoded by BH712_RS07650.
- 1-alkyl 2-acylglycerol + CDP-ethanolamine(1-) + proton => 1-alkyl 2-acylglycerol 3-phosphoethanolamine + CMP + Water in the cytosol. Alkyl Acylglycerol Phosphoethanolamine Transferase, encoded by BH712_RS10610 or mraY.
- S-Adenosyl-L-methionine + O-phosphonatoethanaminium(1-) <=> N-methylethanolaminium phosphate(1-) + S-Adenosyl-L-homocysteine + proton in the cytosol. S-Adenosyl-L-Methionine:Ethanolamine-Phosphate N-Methyltransferase (EC 2.1.1.103), encoded by hemX.
- N-methylethanolaminium phosphate(1-) + CTP + proton <=> CDP-N-methylethanolamine + Diphosphate in the cytosol. CTP:N-methylethanolamine-phosphate cytidylyltransferase, encoded by BH712_RS22545 or ispD.

Subsystem: Glycerophospholipid metabolism